Heme O biosynthesis in Mycobacterium engbaekii

Class: Porphyrin-containing compound metabolism. Proteins placed by automatic annotation (unreviewed entries).

Sub-pathway: heme O from protoheme
Step 1 of 1: heme o synthase (EC 2.5.1.141). Genes: ctaB (AWC02_05895, A0A1X1TZ05)
  heme b + (2E,6E)-farnesyl diphosphate + H2O = Fe(II)-heme o + diphosphate [RHEA:28070]
